Organism: Streptacidiphilus jiangxiensis. Proteins placed by automatic annotation (unreviewed entries).

Other members. Genes: SAMN05414137_12463 (A0A1H7XLU3)

Pathway: dTDP-L-rhamnose biosynthesis (carbohydrate biosynthesis) in Streptacidiphilus jiangxiensis.
